Spermidine biosynthesis in Thermomicrobium roseum DSM 5159

Class: Amine and polyamine biosynthesis. Proteins placed by automatic annotation (unreviewed entries).

Sub-pathway: spermidine from putrescine
Step 1 of 1: spermidine synthase (EC 2.5.1.16). Genes: speE (trd_0218, B9KXN1)
  S-adenosyl 3-(methylsulfanyl)propylamine + putrescine = S-methyl-5'-thioadenosine + spermidine + H(+) [RHEA:12721]
